Organism: Rattus norvegicus (translated from human by orthology)
Evidence: text mining, prediction, high-throughput screens or automatic expansion of pathway diagrams; not curated as such by hand

Text-mined or predicted regulation:
1. A0A8I5ZMQ8 regulates transcription of [this gene product] [PAZAR, DoRothEA confidence D; PMID 21795385]
2. E2f4 regulates transcription of [this gene product] [PAZAR, DoRothEA confidence D; PMID 21247883]
3. Transcription factors without a cited paper, each regulates transcription of [this gene product]: A0A8I5ZJF5, Tead2 [ReMap, DoRothEA confidence D]; Egr1, Foxa1, Foxp1, Hnf4a, Tfap2c [PAZAR, DoRothEA confidence D]

Target: Clcnkb
Identifier: A0A8I5ZU48